# Mismatch repair - Polistes fuscatus (common paper wasp)
KEGG pathway pfuc03430
Organism: Polistes fuscatus (common paper wasp) (Eukaryotes > Animals > Insects > Hymenoptera)
Derived from the reference map by orthology, which does not show that the pathway is active here.
Class: Genetic Information Processing > Replication and repair

DNA mismatch repair (MMR) is a highly conserved biological pathway that plays a key role in maintaining genomic stability. MMR corrects DNA mismatches generated during DNA replication, thereby preventing mutations from becoming permanent in dividing cells. MMR also suppresses homologous recombination and was recently shown to play a role in DNA damage signaling. Defects in MMR are associated with genome-wide instability, predisposition to certain types of cancer including HNPCC, resistance to certain chemotherapeutic agents, and abnormalities in meiosis and sterility in mammalian systems. The Escherichia coli MMR pathway has been extensively studied and is well characterized. In E. coli, the mismatch-activated MutS-MutL-ATP complex licenses MutH to incise the nearest unmethylated GATC sequence. UvrD and an exonuclease generate a gap. This gap is filled by pol III and DNA ligase. The GATC sites are then methylated by Dam. Several human MMR proteins have been identified based on their homology to E. coli MMR proteins. These include human homologs of MutS and MutL. Although E. coli MutS and MutL proteins are homodimers, human MutS and MutL homologs are heterodimers. The role of hemimethylated dGATC sites as a signal for strand discrimination is not conserved from E. coli to human. Human MMR is presumed to be nick-directed in vivo, and is thought to discriminate daughter and template strands using a strand-specific nick.

Genes
* mtSSB (122526627): single-stranded DNA-binding protein, mitochondrial [K03111]
* Pms2 (122524746): mismatch repair endonuclease PMS2-like [K10858]
* Mlh1 (122521017): DNA mismatch repair protein Mlh1 [K08734]
* Msh6 (122514539): DNA mismatch repair protein Msh6 isoform X1 [K08737]
* spel1 (122524617): DNA mismatch repair protein Msh2 isoform X1 [K08735]
* Gnf1 (122513857): replication factor [K10754]
